N-acetylmuramate degradation in Streptomyces radiopugnans

Class: Amino-sugar metabolism. Proteins placed by automatic annotation (unreviewed entries).

Member: N-acetylmuramic acid 6-phosphate etherase (EC 4.2.1.126). Genes: murQ (SAMN05216481_105169, A0A1H9ELB7)
  N-acetyl-D-muramate 6-phosphate + H2O = N-acetyl-D-glucosamine 6-phosphate + (R)-lactate [RHEA:26410]
